# Vesicle trafficking > Golgi-ER retrograde trafficking > Coat protein I (COPI) coatomer machinery > coat protein complex > cargo adaptor F-subcomplex > subunit delta

Organism: Ceratophyllum demersum
Source: MapMan bin assignment (PLAZA 5.0)

Genes assigned to this bin (2):
- CDE04G3634
- CDE07G1838

Identifier: 22.2.1.1.4.3
Parent bin: Vesicle trafficking > Golgi-ER retrograde trafficking > Coat protein I (COPI) coatomer machinery > coat protein complex > cargo adaptor F-subcomplex
